Organism: Durio zibethinus
Source: MapMan bin assignment (PLAZA 5.0)

Genes assigned to this bin (1):
- Duzib150G0032

MapMan bin: Photosynthesis > photophosphorylation > photosystem II > photosynthetic acclimation > non-photochemical quenching (NPQ) > qE/qZ-type quenching > regulatory protein (DLDG1)
Identifier: 1.1.1.5.3.1.5
Parent bin: Photosynthesis > photophosphorylation > photosystem II > photosynthetic acclimation > non-photochemical quenching (NPQ) > qE/qZ-type quenching
